AGORA2 Vitreoscilla massiliensis CSUR P2036: Propanoate metabolism
Organism: Vitreoscilla massiliensis CSUR P2036
5 reactions and 7 genes.

1. Acetoacetyl Coenzyme A:Acetate Coa-Transferase, EC 6.2.1.16
   Acetoacetate + ATP + Coenzyme A → Acetoacetyl-CoA + AMP + Diphosphate  (cytosol)
   Genes: BN3003_RS14445 and BN3003_RS00770

2. methylisocitrate lyase, EC 4.1.3.30
   (2S,3R)-3-hydroxybutane-1,2,3-tricarboxylate ⇌ Pyruvate + Succinate  (cytosol)
   Genes: BN3003_RS09780

3. 2-Methylcitrate Synthase, EC 2.3.3.5
   Water + Oxaloacetate + Propanoyl-CoA → 2-methylcitrate(3-) + Coenzyme A + proton  (cytosol)
   Genes: BN3003_RS09775

4. 2-methylcitrate dehydratase, EC 4.2.1.79
   2-methylcitrate(3-) → (Z)-but-2-ene-1,2,3-tricarboxylate + Water  (cytosol)
   Genes: BN3003_RS09770

5. Phosphate acetyltransferase, EC 2.3.1.8
   hydrogenphosphate + Propanoyl-CoA → Coenzyme A + Propanoyl phosphate  (cytosol)
   Genes: BN3003_RS16560 or BN3003_RS03605

Genes: BN3003_RS14445, BN3003_RS00770, BN3003_RS09770, BN3003_RS09780, BN3003_RS09775, BN3003_RS16560, BN3003_RS03605